FMN biosynthesis in Pandoraea anhela

Class: Cofactor biosynthesis. Proteins placed by automatic annotation (unreviewed entries).

Sub-pathway: FMN from riboflavin (ATP route)
Step 1 of 1: riboflavin kinase (EC 2.7.1.26); FAD synthase (EC 2.7.7.2). Genes: PAN31108_01805 (A0A5E4U756)
  riboflavin + ATP = FMN + ADP + H(+) [RHEA:14357]
  FMN + ATP + H(+) = FAD + diphosphate [RHEA:17237]
